# C.cajan_22309 targets

Organism: Cajanus cajan
Source: PlantRegMap
Method: promoter motif matches that lie in conserved elements or pass the FunTFBS conservation filter

Targets with a functional binding site (FunTFBS) (16):
C.cajan_02616 C.cajan_03179 C.cajan_03303 C.cajan_04428 C.cajan_09494 C.cajan_09495 C.cajan_11761 C.cajan_16298 C.cajan_21813 C.cajan_23373 C.cajan_24460 C.cajan_24860 C.cajan_36226 C.cajan_38158 C.cajan_39406 C.cajan_42763

Targets with a motif in a conserved element (234):
C.cajan_31250 C.cajan_43610 C.cajan_27606 C.cajan_21223 C.cajan_39710 C.cajan_07667 C.cajan_26034 C.cajan_07035 C.cajan_07095 C.cajan_39194 C.cajan_00595 C.cajan_13661 C.cajan_27829 C.cajan_13133 C.cajan_18268 C.cajan_30970 C.cajan_01565 C.cajan_03931 C.cajan_07620 C.cajan_01804 C.cajan_27558 C.cajan_11833 C.cajan_20690 C.cajan_31909 C.cajan_48582
C.cajan_22557 C.cajan_25483 C.cajan_20869 C.cajan_30248 C.cajan_29204 C.cajan_21045 C.cajan_23476 C.cajan_14233 C.cajan_43359 C.cajan_08929 C.cajan_39703 C.cajan_08770 C.cajan_08893 C.cajan_22728 C.cajan_18585 C.cajan_10285 C.cajan_21172 C.cajan_28565 C.cajan_06901 C.cajan_40895 C.cajan_10930 C.cajan_26137 C.cajan_29887 C.cajan_31990 C.cajan_22409
C.cajan_43991 C.cajan_20868 C.cajan_00569 C.cajan_23964 C.cajan_21977 C.cajan_35240 C.cajan_23938 C.cajan_01004 C.cajan_13432 C.cajan_09775 C.cajan_27448 C.cajan_24349 C.cajan_37971 C.cajan_33946 C.cajan_06252 C.cajan_31638 C.cajan_05375 C.cajan_27238 C.cajan_41927 C.cajan_06885 C.cajan_36025 C.cajan_22402 C.cajan_21710 C.cajan_38414 C.cajan_31404
C.cajan_20168 C.cajan_10759 C.cajan_37316 C.cajan_12332 C.cajan_27772 C.cajan_00700 C.cajan_40451 C.cajan_11832 C.cajan_39996 C.cajan_00733 C.cajan_13177 C.cajan_31046 C.cajan_31921 C.cajan_15567 C.cajan_09246 C.cajan_11762 C.cajan_21790 C.cajan_31075 C.cajan_37015 C.cajan_29973 C.cajan_05910 C.cajan_33688 C.cajan_01485 C.cajan_37225 C.cajan_08081
C.cajan_32987 C.cajan_10227 C.cajan_13818 C.cajan_25608 C.cajan_46630 C.cajan_22170 C.cajan_09416 C.cajan_08142 C.cajan_39019 C.cajan_02868 C.cajan_16127 C.cajan_38470 C.cajan_17846 C.cajan_21724 C.cajan_36052 C.cajan_17068 C.cajan_37287 C.cajan_10538 C.cajan_21068 C.cajan_17426 C.cajan_31743 C.cajan_07531 C.cajan_23940 C.cajan_43690 C.cajan_00970
C.cajan_28045 C.cajan_05719 C.cajan_20896 C.cajan_12183 C.cajan_24475 C.cajan_28450 C.cajan_43096 C.cajan_10201 C.cajan_06300 C.cajan_04339 C.cajan_25622 C.cajan_03476 C.cajan_07124 C.cajan_26939 C.cajan_10861 C.cajan_29827 C.cajan_05650 C.cajan_22207 C.cajan_03901 C.cajan_02507 C.cajan_26823 C.cajan_32848 C.cajan_10274 C.cajan_28821 C.cajan_09627
C.cajan_31741 C.cajan_00954 C.cajan_17823 C.cajan_42747 C.cajan_30778 C.cajan_09618 C.cajan_25639 C.cajan_02131 C.cajan_09173 C.cajan_39447 C.cajan_01908 C.cajan_05624 C.cajan_27795 C.cajan_44357 C.cajan_12924 C.cajan_07931 C.cajan_25146 C.cajan_19743 C.cajan_15526 C.cajan_39202 C.cajan_32234 C.cajan_11409 C.cajan_36380 C.cajan_10469 C.cajan_31872
C.cajan_23658 C.cajan_21473 C.cajan_43768 C.cajan_16619 C.cajan_44247 C.cajan_13785 C.cajan_04220 C.cajan_19575 C.cajan_03397 C.cajan_29674 C.cajan_25085 C.cajan_29754 C.cajan_20288 C.cajan_41107 C.cajan_24355 C.cajan_37842 C.cajan_32173 C.cajan_19085 C.cajan_34425 C.cajan_24732 C.cajan_12062 C.cajan_43358 C.cajan_10725 C.cajan_19797 C.cajan_22948
C.cajan_16668 C.cajan_22148 C.cajan_13529 C.cajan_09789 C.cajan_31509 C.cajan_16171 C.cajan_11003 C.cajan_40871 C.cajan_35374 C.cajan_10782 C.cajan_46629 C.cajan_07496 C.cajan_23967 C.cajan_47514 C.cajan_17153 C.cajan_33933 C.cajan_36351 C.cajan_09168 C.cajan_29011 C.cajan_33578 C.cajan_12573 C.cajan_10926 C.cajan_28196 C.cajan_28031 C.cajan_27819
C.cajan_10289 C.cajan_11968 C.cajan_20733 C.cajan_06704 C.cajan_20691 C.cajan_24542 C.cajan_40019 C.cajan_11502 C.cajan_25250
